EMBL GEMs Microbacterium aurum KACC 15219: Reactions with no subsystem
Organism: Microbacterium aurum KACC 15219
17 reactions and 8 genes.

1. Cystathionine b synthase
   L-Homocysteine + L-Serine => H2O + L Cystathionine  (cytosol)

2. Cystathionine g lyase
   H2O + L Cystathionine => 2-Oxobutanoate + L-Cysteine + Ammonium  (cytosol)
   Genes: BOH66_RS12140 [WP_076691297_1]

3. SCYSSL
   2 Reduced glutathione + S-Sulfo-L-cysteine <=> L-Cysteine + Oxidized glutathione + H+ + Sulfite  (cytosol)

4. Biomass reaction
   0.000215957 10-Formyltetrahydrofolate + 0.497466 L-Alanine + 0.000215957 S-Adenosyl-L-methionine + 0.286451 L-Arginine + 0.233442 L-Asparagine + 0.233442 L-Aspartate + 52.4155 ATP + 0.00504062 Calcium + 0.00504062 Chloride + 0.000557809 CoA + 9.68419e-05 Co2+ + 0.129292 CTP + 0.000686609 Cu2+ + 0.0886878 L-Cysteine + 0.0253397 DATP + 0.0261638 DCTP + 0.0261638 DGTP + 0.0253397 DTTP + 0.000215957 FAD + 0.00650293 Fe2+ + 0.00756142 Fe3+ + 0.254849 L-Glutamine + 0.254849 L-Glutamate + 0.59329 Glycine + 0.208303 GTP + 47.0666 H2O + 0.0917461 L-Histidine + 0.281354 L-Isoleucine + 0.189029 Potassium + 0.436303 L-Leucine + 0.332324 L-Lysine + 0.148832 L-Methionine + 0.00840103 Magnesium + 0.000215957 5,10-Methylenetetrahydrofolate + 0.000669178 Mn2+ + 9.68419e-05 Menaquinol 8 + 0.00177318 NAD+ + 0.000432883 NADP+ + 0.179414 L-Phenylalanine + 0.214074 L-Proline + 0.000215957 Pyridoxal 5'-phosphate + 0.000215957 Riboflavin + 0.208977 L-Serine + 0.004201 Sulfate + 0.000215957 5,6,7,8-Tetrahydrofolate + 0.000215957 Thiamine diphosphate + 0.245675 L-Threonine + 0.0550478 L-Tryptophan + 0.133541 L-Tyrosine + 0.0968419 Undecaprenyl-diphospho-N-acetylmuramoyl-(N-acetylglucosamine)-L-ala-D-glu-meso-2,6-diaminopimeloyl-D-ala-D-ala + 0.139553 UTP + 0.409798 L-Valine + 0.000330231 Zinc => 52.2462 ADP + 52.2462 H+ + 52.242 Phosphate + 0.749462 Diphosphate  (cytosol)

5. 3 hydroxyacyl CoA dehydratase  3 hydroxydodecanoyl CoA
   (S)-3-Hydroxydodecanoyl-CoA <=> H2O + Trans Dodec 2 enoyl CoA  (cytosol)

6. HOPNTAL3, EC 4.1.3.39
   4-Hydroxy-2-oxopentanoate => Acetaldehyde + Pyruvate  (cytosol)

7. L-alanine dehydrogenase, EC 1.4.1.1
   H+ + NADH + Ammonium + Pyruvate => L-Alanine + H2O + NAD+  (cytosol)
   Genes: ald [WP_076692044_1]

8. Acetohydroxy acid isomeroreductase, EC 1.1.1.86
   (S)-2-Acetolactate + H+ + NADPH => (R)-2,3-Dihydroxy-3-methylbutanoate + NADP+  (cytosol)
   Genes: ilvC [WP_076690530_1]

9. 3-ketoacyl-CoA thiolase, EC 2.3.1.9
   3-Oxohexanoyl-CoA + CoA => Acetyl-CoA + Butanoyl-CoA  (cytosol)
   Genes: BOH66_RS02075 [WP_076688839_1] or BOH66_RS09850 [WP_076690820_1]

10. 3-ketoacyl-CoA thiolase, EC 2.3.1.9
   3-Oxooctanoyl-CoA + CoA => Acetyl-CoA + Hexanoyl-CoA (n-C6:0CoA)  (cytosol)
   Genes: BOH66_RS02075 [WP_076688839_1] or BOH66_RS09850 [WP_076690820_1]

11. 3-ketoacyl-CoA thiolase, EC 2.3.1.9
   3-Oxodecanoyl-CoA + CoA => Acetyl-CoA + Octanoyl-CoA (n-C8:0CoA)  (cytosol)
   Genes: BOH66_RS02075 [WP_076688839_1] or BOH66_RS09850 [WP_076690820_1]

12. 3-ketoacyl-CoA thiolase, EC 2.3.1.9
   3-Oxododecanoyl-CoA + CoA => Acetyl-CoA + Decanoyl-CoA (n-C10:0CoA)  (cytosol)
   Genes: BOH66_RS02075 [WP_076688839_1] or BOH66_RS09850 [WP_076690820_1]

13. 3-ketoacyl-CoA thiolase, EC 2.3.1.9
   3-Oxotetradecanoyl-CoA + CoA => Acetyl-CoA + Dodecanoyl-CoA (n-C12:0CoA)  (cytosol)
   Genes: BOH66_RS02075 [WP_076688839_1] or BOH66_RS09850 [WP_076690820_1]

14. 3-ketoacyl-CoA thiolase, EC 2.3.1.9
   3-Oxohexadecanoyl-CoA + CoA => Acetyl-CoA + Tetradecanoyl-CoA (n-C14:0CoA)  (cytosol)
   Genes: BOH66_RS02075 [WP_076688839_1] or BOH66_RS09850 [WP_076690820_1]

15. Nicotinate phosphoribosyltransferase
   Nicotinate D-ribonucleotide + Diphosphate <=> H+ + Nicotinate + 5-Phospho-alpha-D-ribose 1-diphosphate  (cytosol)
   Genes: BOH66_RS07700 [WP_076690461_1]

16. Phosphoglycerate kinase
   3-Phospho-D-glyceroyl phosphate + ADP <=> 3-Phospho-D-glycerate + ATP  (cytosol)
   Genes: BOH66_RS10755 [WP_076690988_1]

17. PPGKr, EC 3.1.3.9
   D-Glucose 6-phosphate + H2O => D-Glucose + Phosphate  (cytosol)
   Genes: ppgK [WP_076690791_1]